Glycogen biosynthesis in Aeromicrobium erythreum

Class: Glycan biosynthesis. Proteins placed by automatic annotation (unreviewed entries).

Member: maltokinase (EC 2.7.1.175). Genes: AERYTH_16180 (A0A0U4CZU9)
  D-maltose + ATP = alpha-maltose 1-phosphate + ADP + H(+) [RHEA:31915]
